(R)-mevalonate degradation in Capnocytophaga endodontalis

Class: Metabolic intermediate metabolism. Proteins placed by automatic annotation (unreviewed entries).

Sub-pathway: (S)-3-hydroxy-3-methylglutaryl-CoA from (R)-mevalonate
Step 1 of 1: hydroxymethylglutaryl-CoA reductase (EC 1.1.1.88). Genes: CBG49_00155 (A0A1Z4BK23)
  (R)-mevalonate + 2 NAD(+) + CoA = (3S)-3-hydroxy-3-methylglutaryl-CoA + 2 NADH + 2 H(+) [RHEA:14833]
